A KEGG organism pathway
Organism: Larus michahellis (yellow-legged gull) (Eukaryotes > Animals > Birds > other Neoaves)
Genes are placed on KEGG's reference pathway by orthology. The organism may not use every step.
Only part of this genome's gene assignments is listed here.

## Genes
* POLE (141750909): DNA polymerase epsilon subunit 1 [K02324; EC 2.7.7.7]
* POLE2 (141742109): DNA polymerase epsilon subunit 2 [K02325; EC 2.7.7.7]
* POLE3 (141751552): DNA polymerase epsilon subunit 3 [K02326; EC 2.7.7.7]
* POLD2 (141733327): DNA polymerase delta subunit 2 [K02328]
* POLB (141733360): DNA polymerase beta [K02330; EC 2.7.7.7, 4.2.99.-]
* POLG (141748344): DNA polymerase gamma 1 [K02332; EC 2.7.7.7]
* POLG2 (141751210): DNA polymerase gamma 2 [K02333]
* POLD3 (141737491): DNA polymerase delta subunit 3 isoform X1 [K03504]
* POLD4 (141742909): DNA polymerase delta subunit 4 [K03505]
* POLE4 (141734401): DNA polymerase epsilon subunit 4 [K03506; EC 2.7.7.7]
* POLL (141745016): DNA polymerase lambda [K03512; EC 2.7.7.7, 4.2.99.-]
* MUTYH (141747605): A/G-specific adenine glycosylase [K03575; EC 3.2.2.31]
* UNG (141750943): uracil-DNA glycosylase [K03648; EC 3.2.2.27]
* MPG (141747103): DNA-3-methyladenine glycosylase [K03652; EC 3.2.2.21]
* OGG1 (141749431): N-glycosylase/DNA lyase [K03660; EC 3.2.2.-, 4.2.99.18]
* FEN1 (141742946): flap endonuclease-1 [K04799; EC 3.1.-.-]
* PCNA (141733314): proliferating cell nuclear antigen [K04802]
* PARG (141744803): poly(ADP-ribose) glycohydrolase [K07759; EC 3.2.1.143]
* NEIL1 (141748581): endonuclease VIII-like 1 [K10567; EC 3.2.2.-, 4.2.99.18]
* NEIL2 (141740159): endonuclease VIII-like 2 [K10568; EC 3.2.2.-, 4.2.99.18]
* NEIL3 (141743655): endonuclease VIII-like 3 [K10569; EC 3.2.2.-, 4.2.99.18]
* RFC1 (141743512): replication factor C subunit 1 isoform X1 [K10754]
* RFC4 (141745472): replication factor C subunit 4 [K10755]
* RFC2 (141746258): replication factor C subunit 2 [K10755]
* RFC3 (141735153): replication factor C subunit 3 isoform X1 [K10756]
* RFC5 (141750569): replication factor C subunit 5 isoform X1 [K10756]
* LIG3 (141746881): DNA ligase 3 [K10776; EC 6.5.1.1]
* PARP4 (141736099): protein mono-ADP-ribosyltransferase 3/4 [K10798; EC 2.4.2.-]
* PARP3 (141749293): protein mono-ADP-ribosyltransferase 3/4 [K10798; EC 2.4.2.-]
* SMUG1 (141733998): single-strand selective monofunctional uracil DNA glycosylase [K10800; EC 3.2.2.-]
* MBD4 (141749412): methyl-CpG-binding domain protein 4 [K10801; EC 3.2.2.-]
* HMGB1 (141735449): high mobility group protein B1 [K10802]
* XNDC1N (141737980): DNA-repair protein XRCC1 [K10803]
* TDP1 (141742662): tyrosyl-DNA phosphodiesterase 1 [K10862; EC 3.1.4.-]
* APTX (141736238): aprataxin [K10863; EC 3.6.1.70, 3.6.1.71, 3.6.1.72]
* ADPRS (141733124): poly(ADP-ribose) glycohydrolase ARH3 [K11687; EC 3.2.1.143]
* TDG (141741206): thymine-DNA glycosylase [K20813; EC 3.2.2.29]
* PARP1 (141740376): poly [ADP-ribose] polymerase 1 [K24070; EC 2.4.2.30]

The pathway described above: Base excision repair - Larus michahellis (yellow-legged gull)
KEGG pathway lmic03410
Class: Genetic Information Processing > Replication and repair
